One subsystem of Gut microbiome atlas model msp_0199, a genome-scale metabolic model of Muribaculaceae bacterium sp6 (metagenomic species pangenome msp_0199): 3 reactions.
The model file names no subsystems; reactions are grouped by the subsystem or pathway that their identifiers have in BiGG, VMH, KEGG or MetaCyc, so a group may be only a fragment of its pathway.

- ATP + Selenate ⇌ PPi + Adenylylselenate in the cytosol. ATP:sulfate adenylyltransferase (EC 2.7.7.4), no gene assigned.
- H2O + Selenocystathionine → NH3 + Pyruvate + Selenohomocysteine in the cytosol. Selenocystathionine L-homocysteine-lyase (deaminating) (EC 4.4.1.8), no gene assigned.
- 3 NADPH + 3 H+ + Selenite → 3 H2O + 3 NADP + Selenide in the cytosol. Hydrogen selenide:NADP+ oxidoreductase (EC 1.8.1.-), no gene assigned.

Subsystem: Selenocompound metabolism